Organism: Brassica rapa FPsc
Source: Brapa_FPscCyc table of 20180702 (computationally predicted pathway/genome database)

Steps:
1. UDP-α-D-glucose + trans-zeatin-O-glucoside => H+ + trans-zeatin-O-glucoside-7-N-glucoside + UDP (EC 2.4.1)
   enzyme: trans-zeatin-O-glucoside UDP glycosyltransferase, encoded by Brara.C00228, Brara.E02942, Brara.G01671, Brara.I03819, Brara.J02625, Brara.J02626, Brara.J02627, Brara.J02628, Brara.J02629, Brara.J02630
2. UDP-α-D-glucose + cis-zeatin => H+ + cis-zeatin-7-N-glucoside + UDP (EC 2.4.1)
   enzyme: UDP-glucose:cis-zeatin 7-N-glucosyltransferase, encoded by Brara.C00228, Brara.E02942, Brara.G01671, Brara.I03819, Brara.J02625, Brara.J02626, Brara.J02627, Brara.J02628, Brara.J02629, Brara.J02630
3. UDP-α-D-glucose + kinetin => H+ + kinetin-7-N-glucoside + UDP (EC 2.4.1)
   enzyme: UDP-glucose:kinetin 7-N-glucosyltransferase, encoded by Brara.C00228, Brara.E02942, Brara.G01671, Brara.I03819, Brara.J02625, Brara.J02626, Brara.J02627, Brara.J02628, Brara.J02629, Brara.J02630
4. UDP-α-D-glucose + benzyladenine => H+ + benzyladenine-7-N-glucoside + UDP (EC 2.4.1)
   enzyme: UDP-glucose:benzyladenine 7-N-glucosyltransferase, encoded by Brara.C00228, Brara.E02942, Brara.G01671, Brara.I03819, Brara.J02625, Brara.J02626, Brara.J02627, Brara.J02628, Brara.J02629, Brara.J02630
5. UDP-α-D-glucose + N6-dimethylallyladenine => H+ + isopentenyladenine-7-N-glucoside + UDP (EC 2.4.1)
   enzyme: UDP-glucose:isopentenyladenine 7-N-glucosyltransferase, encoded by Brara.C00228, Brara.E02942, Brara.G01671, Brara.I03819, Brara.J02625, Brara.J02626, Brara.J02627, Brara.J02628, Brara.J02629, Brara.J02630
6. UDP-α-D-glucose + dihydrozeatin => H+ + dihydrozeatin-7-N-glucose + UDP (EC 2.4.1)
   enzyme: UDP-glucose:dihydrozeatin 7-N-glucosyltransferase, encoded by Brara.C00228, Brara.G01671, Brara.I03819, Brara.J02626, Brara.J02627, Brara.J02629
7. UDP-α-D-glucose + trans-zeatin => H+ + trans-zeatin-7-N-glucoside + UDP (EC 2.4.1)
   enzyme: UDP-glucose:trans-zeatin 7-N-glucosyltransferase, encoded by Brara.C00228, Brara.E02942, Brara.G01671, Brara.I03819, Brara.J02625, Brara.J02626, Brara.J02627, Brara.J02628, Brara.J02629, Brara.J02630

Genes (10): Brara.C00228, Brara.E02942, Brara.G01671, Brara.I03819, Brara.J02625, Brara.J02626, Brara.J02627, Brara.J02628, Brara.J02629, Brara.J02630

The pathway described above is: cytokinins 7-N-glucoside biosynthesis

Identifier: PWY-2881
Synonyms: cytokinins conjugates biosynthesis
Pathway class: Cytokinin Biosynthesis; Metabolic Clusters
Evidence in the reference record: experimental
References: PMID 1534621, 15342621

Summary (from the reference record of this pathway):
Several types of cytokinins conjugation exist which render cytokinins inactive. When plants are subjected to high levels of cytokinin application, the major conjugate that forms is the 7-N-glucoside [PMID 15342621]. In contrast to the O-glucosides, the 7-N- and 9-N-glucosides are resistant to glucosidases [PMID 8235622], and this feature, together with their accimilation in the plant, has led to the suggestion that N-glucosylation is involved in detoxification [PMID 15342621].
